N-acetylmuramate degradation in Rudanella paleaurantiibacter

Class: Amino-sugar metabolism. Proteins placed by automatic annotation (unreviewed entries).

Member: N-acetylmuramic acid 6-phosphate etherase (EC 4.2.1.126). Genes: murQ (F5984_16805, A0A7J5TXE1)
  N-acetyl-D-muramate 6-phosphate + H2O = N-acetyl-D-glucosamine 6-phosphate + (R)-lactate [RHEA:26410]
